Protein lipoylation via endogenous pathway in Brucella oryzae

Class: Protein modification. Proteins placed by automatic annotation (unreviewed entries).

Sub-pathway: protein N(6)-(lipoyl)lysine from octanoyl-[acyl-carrier-protein]
Step 1 of 2: lipoyl(octanoyl) transferase (EC 2.3.1.181). Genes: lipB (C3731_17920, A0A2S7IWA0)
  octanoyl-[ACP] + L-lysyl-[protein] = N(6)-octanoyl-L-lysyl-[protein] + holo-[ACP] + H(+) [RHEA:17665]
Step 2 of 2: lipoyl synthase (EC 2.8.1.8). Genes: lipA (C3731_14370, A0A2S7IY04)
  [[Fe-S] cluster scaffold protein carrying a second [4Fe-4S](2+) cluster] + N(6)-octanoyl-L-lysyl-[protein] + 2 oxidized [2Fe-2S]-[ferredoxin] + 2 S-adenosyl-L-methionine + 4 H(+) = [[Fe-S] cluster scaffold protein] + N(6)-[(R)-dihydrolipoyl]-L-lysyl-[protein] + 4 Fe(3+) + 2 hydrogen sulfide + 2 5'-deoxyadenosine + 2 L-methionine + 2 reduced [2Fe-2S]-[ferredoxin] [RHEA:16585]
